Organism: Propionicimonas paludicola. Proteins placed by automatic annotation (unreviewed entries).

Member: beta-ketoacyl-[acyl-carrier-protein] synthase III (EC 2.3.1.180). Genes: fabH (ATK74_0872, A0A2A9CPF7)
  malonyl-[ACP] + acetyl-CoA + H(+) = 3-oxobutanoyl-[ACP] + CO2 + CoA [RHEA:12080]
Other members. Genes: acpP (ATK74_0871, A0A2A9CQD6)

Pathway: fatty acid biosynthesis (lipid metabolism) in Propionicimonas paludicola.
